Organism: Brassica rapa ssp. Pekinensis
Source: ChinesecabbageCyc enzyme list, placed on PMN pathways by enzyme name (computationally predicted pathway/genome database)

Reaction steps:
1. (3S)-2,3-epoxy-2,3-dihydrosqualene => cycloartenol (EC 5.4.99.8)
   enzyme: cycloartenol synthase, encoded by BRAA03G042630.3.5C, BRAA07G009890.3.5C

Genes (2): BRAA03G042630.3.5C, BRAA07G009890.3.5C

This is the pathway cycloartenol biosynthesis

Identifier: PWY-8028
Pathway class: Sterol Biosynthesis; Triterpenoid Biosynthesis
Linked pathways: cycloartenol -> ergosterol biosynthesis II; (3S)-2,3-epoxy-2,3-dihydrosqualene -> epoxysqualene biosynthesis
Evidence in the reference record: experimental
References: PMID 18154734

Summary (from the reference record of this pathway):
Oxidosqualene cyclases (OSCs) are among the most conserved sterol bosynthetic enzymes at the sequence level, and homologues have been detected in all species capable of sterol synthesis. There are two main types of sterols-producing OSCs based on the end product of the cyclization: EC 5.4.99.7, lanosterol synthase, which is found in animals, fungi, choanozoa, trypanosomatids, dinoflagellates, and some bacteria such as Methylococcus capsulatus; and EC 5.4.99.8, cycloartenol synthase, which is found in higher plants, red and green algae, amoebozoa, diatoms, euglenids, heterolobosea and some bacteria such as Stigmatella aurantiaca (see cycloartenol biosynthesis) [PMID 12519197, 24596261]. A rare third type is EC 5.4.99.47, parkeol synthase [PMID 21526825]. The reaction catalyzed by OSCs is remarkably complex [PMID 16754609]. The key steps in the cyclization include: 1. Positioning of squalene 2,3-epoxide in a prefolded configuration within the active site. 2. Protonation of the epoxide group by a catalytic acid. 3. Ring formation, during which cation intermediates are stabilized by cation–π interactions with aromatic residues of the active site, followed by migration of the cation out to C20. 4. Skeletal rearrangement via hydride- and methyl-shifts (largely spontaneous) as the proton migrates back to a region of high π-electron density around the B/C rings. 5. Deprotonation by basic residues to quench the final protosteryl cation; the position of the deprotonation determines the OSC product (lanosterol versus cycloartenol). It has been proposed that the ancestral sterol biosynthesis pathway produced cycloartenol as a final product, and that the evolution of the pathway beyond cycloartenol took place only as a result of the rising concentrations of oxygen in the atmosphere following the onset of photosynthesis [PMID 9383366].
